Clusters of the STRING functional association network
Organism: Sclerotinia sclerotiorum 1980 UF-70
Each line gives the genes, then the name.

SS1G_00508, SS1G_00946, SS1G_01264, SS1G_01300, SS1G_02053, SS1G_02098, SS1G_03947, SS1G_06206, SS1G_06322, SS1G_06817, SS1G_07014, SS1G_08040, SS1G_08967, SS1G_09490, SS1G_10566, SS1G_11225, SS1G_12182, SS1G_12188, SS1G_13248, SS1G_13369, SS1G_13674, SS1G_13753, SS1G_14263, SS1G_14444 -> Mixed, incl. Dopamine Neurotransmitter Release Cycle, and GRIP domain
SS1G_00134, SS1G_00635, SS1G_01888, SS1G_05645, SS1G_06013 -> Heat shock protein 70, conserved site, and DnaJ C terminal domain
SS1G_00946, SS1G_01264, SS1G_01300, SS1G_02053, SS1G_02098, SS1G_03947, SS1G_06206, SS1G_06322, SS1G_07014, SS1G_08040, SS1G_08967, SS1G_09490, SS1G_10566, SS1G_12182, SS1G_13248, SS1G_13369, SS1G_13674, SS1G_14263, SS1G_14444 -> Mixed, incl. Dopamine Neurotransmitter Release Cycle, and GRIP domain
SS1G_00946, SS1G_01264, SS1G_01300, SS1G_02098, SS1G_03947, SS1G_06206, SS1G_06322, SS1G_07014, SS1G_09490, SS1G_10566, SS1G_13248, SS1G_13674, SS1G_14263, SS1G_14444 -> Mixed, incl. Dopamine Neurotransmitter Release Cycle, and GRIP domain
SS1G_03947, SS1G_06206, SS1G_07014, SS1G_13674, SS1G_14444 -> Mixed, incl. GRIP domain, and Golgi vesicle docking
SS1G_01264, SS1G_01300, SS1G_02098, SS1G_09490, SS1G_13248 -> Mixed, incl. Dopamine Neurotransmitter Release Cycle, and Collagen formation
SS1G_00263, SS1G_00768, SS1G_01086, SS1G_02068, SS1G_02500, SS1G_03268, SS1G_03326, SS1G_03897, SS1G_04312, SS1G_05334, SS1G_06412, SS1G_07025, SS1G_07035, SS1G_09175, SS1G_09841, SS1G_09855, SS1G_11925, SS1G_12468, SS1G_12648, SS1G_13599, SS1G_13637, SS1G_13860 -> Mostly uncharacterized, incl. Glycosyl hydrolase family 45, and CAP domain
SS1G_00263, SS1G_00768, SS1G_01086, SS1G_02068, SS1G_03268, SS1G_03326, SS1G_03897, SS1G_04312, SS1G_06412, SS1G_09175, SS1G_09841, SS1G_12648, SS1G_13599, SS1G_13860 -> Mostly uncharacterized, incl. Glycosyl hydrolase family 45, and CAP domain
SS1G_00768, SS1G_01086, SS1G_03897, SS1G_04312, SS1G_09175, SS1G_09841, SS1G_12648 -> Ubiquitin 3 binding protein But2, C-terminal, and Signal
SS1G_03268, SS1G_03326, SS1G_06412, SS1G_13599, SS1G_13860 -> Mixed, incl. Glycosyl hydrolase family 45, and CAP domain
SS1G_02500, SS1G_05334, SS1G_07025, SS1G_09855, SS1G_12468, SS1G_13637 -> Uncharacterized
SS1G_00014, SS1G_00042, SS1G_00173, SS1G_01171, SS1G_01424, SS1G_01600, SS1G_01604, SS1G_01694, SS1G_02497, SS1G_02671, SS1G_02700, SS1G_02946, SS1G_03699, SS1G_04871, SS1G_04934, SS1G_05387, SS1G_05460, SS1G_05511, SS1G_06949, SS1G_07100, SS1G_07256, SS1G_07522, SS1G_07710, SS1G_08235, SS1G_08416, SS1G_08781, SS1G_08840, SS1G_09067, SS1G_09373, SS1G_09380, SS1G_09747, SS1G_09830, SS1G_09852, SS1G_10311, SS1G_11442, SS1G_11468, SS1G_11584, SS1G_12123, SS1G_12329, SS1G_12523, SS1G_12864, SS1G_13058, SS1G_13606, SS1G_14061, SS1G_14066, SS1G_14092, SS1G_14135, SS1G_14136, SS1G_14192, SS1G_14386 -> Mostly uncharacterized, incl. Egh16-like virulence factor, and Cysteine-type endopeptidase activity
SS1G_00014, SS1G_00042, SS1G_00173, SS1G_01171, SS1G_01424, SS1G_02497, SS1G_02700, SS1G_04871, SS1G_04934, SS1G_05511, SS1G_06949, SS1G_07100, SS1G_07256, SS1G_08235, SS1G_08416, SS1G_08781, SS1G_08840, SS1G_09067, SS1G_09373, SS1G_09380, SS1G_09747, SS1G_09830, SS1G_10311, SS1G_11442, SS1G_11468, SS1G_12123, SS1G_12329, SS1G_12523, SS1G_14066, SS1G_14386 -> Mostly uncharacterized, incl. Egh16-like virulence factor, and Up-regulated During Septation
SS1G_00014, SS1G_00042, SS1G_01171, SS1G_06949, SS1G_07100, SS1G_08416, SS1G_08840, SS1G_09373, SS1G_09380, SS1G_09747, SS1G_09830, SS1G_11442, SS1G_12329, SS1G_12523, SS1G_14066, SS1G_14386 -> Mostly uncharacterized, incl. Heme signaling, and Double-stranded RNA-binding domain
SS1G_00014, SS1G_01171, SS1G_07100, SS1G_08416, SS1G_09380, SS1G_09830, SS1G_14066 -> Mixed, incl. Feruloyl esterase activity, and Galactose oxidase/kelch, beta-propeller
SS1G_00042, SS1G_06949, SS1G_08840, SS1G_09373, SS1G_14386 -> Mixed, incl. Heme signaling, and Double-stranded RNA-binding domain
SS1G_00173, SS1G_01424, SS1G_02497, SS1G_02700, SS1G_04871, SS1G_04934, SS1G_05511, SS1G_07256, SS1G_08235, SS1G_08781, SS1G_09067, SS1G_10311, SS1G_11468, SS1G_12123 -> Mixed, incl. Egh16-like virulence factor, and Up-regulated During Septation
SS1G_01424, SS1G_02497, SS1G_02700, SS1G_05511, SS1G_07256, SS1G_08235, SS1G_08781, SS1G_09067 -> Mixed, incl. Up-regulated During Septation, and SANT/Myb domain
SS1G_00173, SS1G_04871, SS1G_04934, SS1G_10311, SS1G_11468 -> Egh16-like virulence factor
SS1G_01600, SS1G_01694, SS1G_02946, SS1G_03699, SS1G_05387, SS1G_05460, SS1G_07710, SS1G_11584, SS1G_12864, SS1G_13058, SS1G_13606, SS1G_14061, SS1G_14092, SS1G_14135, SS1G_14136, SS1G_14192 -> Mostly uncharacterized, incl. Alba, and i-AAA complex
SS1G_03699, SS1G_05387, SS1G_11584, SS1G_14092, SS1G_14192 -> Mixed, incl. Alba, and i-AAA complex
SS1G_05460, SS1G_07710, SS1G_13606, SS1G_14061, SS1G_14135, SS1G_14136 -> Mixed, incl. Phosphoric diester hydrolase activity, and Anion transport
SS1G_00176, SS1G_00854, SS1G_01555, SS1G_01872, SS1G_02268, SS1G_02586, SS1G_03478, SS1G_03788, SS1G_04153, tvp38, SS1G_04505, SS1G_04621, SS1G_05052, SS1G_05470, SS1G_05853, SS1G_06314, tvp18, SS1G_06987, SS1G_07001, ssh4, SS1G_07449, SS1G_07964, SS1G_08381, SS1G_08524, SS1G_08844, SS1G_10011, SS1G_10058, SS1G_10205, SS1G_10220, SS1G_10771, SS1G_11279, SS1G_11532, SS1G_12081, SS1G_12317, SS1G_12647, SS1G_13306, SS1G_13381, SS1G_13382, SS1G_14104 -> Mixed, incl. Isopenicillin N synthase-like, Fe(2+) 2OG dioxygenase domain, and Negative regulation of gluconeogenesis
SS1G_02087, SS1G_06710, SS1G_07720, SS1G_07795, SS1G_08492, SS1G_08589, PIM1, SS1G_12432, SS1G_12558, SS1G_13797 -> Clp ATPase, C-terminal, and ATP-dependent peptidase activity
SS1G_01555, SS1G_01872, SS1G_02268, SS1G_03788, SS1G_04153, tvp38, SS1G_04621, SS1G_05052, SS1G_05470, SS1G_06314, tvp18, SS1G_06987, SS1G_07001, ssh4, SS1G_07449, SS1G_08381, SS1G_08524, SS1G_10011, SS1G_10220, SS1G_10771, SS1G_12081, SS1G_12317, SS1G_12647, SS1G_13306 -> Mixed, incl. Negative regulation of gluconeogenesis, and Yip1 domain
SS1G_01872, SS1G_04153, tvp38, SS1G_04621, SS1G_05052, tvp18, SS1G_08524, SS1G_10011, SS1G_10771, SS1G_12647, SS1G_13306 -> Yip1 domain, and Integral component of Golgi membrane
SS1G_01872, SS1G_04153, SS1G_04621, SS1G_05052, SS1G_13306 -> Yip1 domain, and IRE1alpha activates chaperones
SS1G_01555, SS1G_03788, SS1G_05470, SS1G_06314, SS1G_06987, SS1G_07001, SS1G_07449, SS1G_08381, SS1G_10220, SS1G_12317 -> CTLH, C-terminal LisH motif, and Yippee family
SS1G_02087, SS1G_07795, SS1G_08492, PIM1, SS1G_12432 -> ATP-dependent peptidase activity, and Clp ATPase, C-terminal
SS1G_03788, SS1G_06314, SS1G_07449, SS1G_08381, SS1G_10220 -> CTLH, C-terminal LisH motif
SS1G_00176, SS1G_00854, SS1G_02586, SS1G_03478, SS1G_04505, SS1G_05853, SS1G_07964, SS1G_08844, SS1G_10058, SS1G_11279, SS1G_11532, SS1G_14104 -> Isopenicillin N synthase-like, Fe(2+) 2OG dioxygenase domain
SS1G_00176, SS1G_05853, SS1G_08844, SS1G_10058, SS1G_11532, SS1G_14104 -> Isopenicillin N synthase-like, Fe(2+) 2OG dioxygenase domain
SS1G_00958, SS1G_01726, SS1G_02024, SS1G_03257, SS1G_03258, SS1G_03318, SS1G_04064, SS1G_05335, SS1G_05938, SS1G_06576, SS1G_06751, SS1G_07210, SS1G_08117, SS1G_08355, SS1G_08614, SS1G_09110, SS1G_09395, SS1G_09667, SS1G_09712, SS1G_10893, SS1G_12066, SS1G_11762, SS1G_13169, SS1G_13876, SS1G_14240 -> Mixed, incl. Tetrapeptide transporter, OPT1/isp4, and Ion channel regulatory protein UNC-93
SS1G_00958, SS1G_03318, SS1G_05335, SS1G_05938, SS1G_06751, SS1G_07210, SS1G_08117, SS1G_08614, SS1G_09395, SS1G_09667, SS1G_12066, SS1G_11762, SS1G_13169, SS1G_13876, SS1G_14240 -> Mixed, incl. Adenosine 3,5-bisphosphate transmembrane transport, and Heme signaling
SS1G_03318, SS1G_07210, SS1G_09667, SS1G_11762, SS1G_13169 -> Mixed, incl. Transport of nucleosides and free purine and pyrimidine bases across the plasma membrane, and Peptidyl-lysine monomethylation
SS1G_05335, SS1G_08614, SS1G_09395, SS1G_12066, SS1G_13876 -> Adenosine 3,5-bisphosphate transmembrane transport, and Heme signaling
SS1G_01726, SS1G_02024, SS1G_03257, SS1G_03258, SS1G_04064, SS1G_06576, SS1G_08355, SS1G_09110, SS1G_09712, SS1G_10893 -> Tetrapeptide transporter, OPT1/isp4, and Ion channel regulatory protein UNC-93
SS1G_03257, SS1G_03258, SS1G_04064, SS1G_06576, SS1G_09110 -> Thaumatin family, and Tetrapeptide transporter, OPT1/isp4
SS1G_01754, SS1G_02904, SS1G_05073, SS1G_07044, SS1G_07404, SS1G_08163, SS1G_10096, SS1G_11673, SS1G_11912, SS1G_12778 -> Mixed, incl. Cyanovirin-N, and Cerato-platanin
SS1G_01754, SS1G_07404, SS1G_08163, SS1G_11673, SS1G_12778 -> Mixed, incl. RNA recognition motif. (a.k.a. RRM, RBD, or RNP domain), and PAN/Apple domain
